A KEGG organism pathway
Organism: Syntrophobacter fumaroxidans (Prokaryotes > Bacteria > Thermodesulfobacteriota > Syntrophobacter)
Genes are placed on KEGG's reference pathway by orthology. The organism may not use every step.

## Genes
- Sfum_1428: DNA ligase, NAD-dependent [K01972; EC 6.5.1.2]
- Sfum_1225: DNA polymerase III, alpha subunit [K02337; EC 2.7.7.7]
- Sfum_2688: DNA polymerase III, beta subunit [K02338; EC 2.7.7.7]
- Sfum_1224: DNA polymerase III chi subunit [K02339; EC 2.7.7.7]
- Sfum_2086: DNA polymerase III, delta subunit [K02340; EC 2.7.7.7]
- Sfum_0156: DNA polymerase III, delta prime subunit [K02341; EC 2.7.7.7]
- Sfum_2789: DNA polymerase III, subunits gamma and tau [K02343; EC 2.7.7.7]
- Sfum_1595: single-strand DNA-binding protein [K03111]
- Sfum_0730: DNA mismatch repair protein MutS [K03555]
- Sfum_1919: DNA mismatch repair protein MutL [K03572]
- Sfum_1415: Exodeoxyribonuclease VII large subunit [K03601; EC 3.1.11.6]
- Sfum_1416: Exodeoxyribonuclease VII small subunit [K03602; EC 3.1.11.6]
- Sfum_0502: ATP-dependent DNA helicase, Rep family [K03657; EC 5.6.2.4]
- Sfum_3872: single-stranded-DNA-specific exonuclease [K07462; EC 3.1.-.-]

The pathway described above: Mismatch repair - Syntrophobacter fumaroxidans
KEGG pathway sfu03430
Class: Genetic Information Processing > Replication and repair

DNA mismatch repair (MMR) is a highly conserved biological pathway that plays a key role in maintaining genomic stability. MMR corrects DNA mismatches generated during DNA replication, thereby preventing mutations from becoming permanent in dividing cells. MMR also suppresses homologous recombination and was recently shown to play a role in DNA damage signaling. Defects in MMR are associated with genome-wide instability, predisposition to certain types of cancer including HNPCC, resistance to certain chemotherapeutic agents, and abnormalities in meiosis and sterility in mammalian systems. The Escherichia coli MMR pathway has been extensively studied and is well characterized. In E. coli, the mismatch-activated MutS-MutL-ATP complex licenses MutH to incise the nearest unmethylated GATC sequence. UvrD and an exonuclease generate a gap. This gap is filled by pol III and DNA ligase. The GATC sites are then methylated by Dam. Several human MMR proteins have been identified based on their homology to E. coli MMR proteins. These include human homologs of MutS and MutL. Although E. coli MutS and MutL proteins are homodimers, human MutS and MutL homologs are heterodimers. The role of hemimethylated dGATC sites as a signal for strand discrimination is not conserved from E. coli to human. Human MMR is presumed to be nick-directed in vivo, and is thought to discriminate daughter and template strands using a strand-specific nick.
